Phospholipid metabolism in Neoundibacterium parvum

Class: Lipid metabolism. Proteins placed by automatic annotation (unreviewed entries).

Member: acyl phosphate:glycerol-3-phosphate acyltransferase (EC 2.3.1.275). Genes: plsY (EJN92_02650, A0A3Q9BNR1)
  an acyl phosphate + sn-glycerol 3-phosphate = a 1-acyl-sn-glycero-3-phosphate + phosphate [RHEA:34075]
Member: phosphate acyltransferase (EC 2.3.1.274). Genes: plsX (EJN92_17985, A0A3Q9BSR8)
  a fatty acyl-[ACP] + phosphate = an acyl phosphate + holo-[ACP] [RHEA:42292]
